Target: Furin
Organism: Rattus norvegicus (translated from human by orthology)
Identifier: A0A8I6A642

Regulation collected from pathway and interaction resources:
1. Furin acts on Furin [HINT, HPRD, HPRD-phos; PMID 11237874, 1629222, 24666235, 25974265, 27670069]
2. Csnk2a1 (Casein kinase II subunit alpha) acts on Furin [PhosphoSite, iPTMnet; PMID 28743825, 8846780]
3. A0A0G2K8Y8 acts on Furin [HPRD, HPRD-phos; PMID 12670890]
4. A6JSW1 inhibits Furin [HPRD, Wang; PMID 9442015]
5. Notch1 (Neurogenic locus notch homolog protein 1) activates Furin [HPRD, Wang; PMID 9653148]
6. Signalling regulators without a cited paper, each activates Furin: A6HC66, Arnt, Sox9, Stx1a [Wang]
7. A6HC66 induces transcription of Furin [ExTRI, PAZAR, TFe, DoRothEA confidence A; PMID 15611046]
8. Arnt regulates transcription of Furin [PAZAR; PMID 15611046]
9. Cdx2 induces transcription of Furin [ExTRI, NTNU.Curated; PMID 16239403]
10. Cebpb (CCAAT/enhancer-binding protein beta) induces transcription of Furin [ARACNe-GTEx, RegNetwork, TRED, TRRUST, DoRothEA confidence A; PMID 8132667]
11. Foxp3 regulates transcription of Furin [HTRIdb; PMID 20554955]
12. Gata1 (Erythroid transcription factor) induces transcription of Furin [JASPAR, TRRUST, DoRothEA confidence C; PMID 12411321]
13. Smad2 (SMAD family member 2) induces transcription of Furin [ExTRI, NTNU.Curated; PMID 11448947]
14. Sox9 (Transcription factor SOX-9) induces transcription of Furin [ExTRI, NTNU.Curated, Pavlidis2021; PMID 17360815]
15. Sp1 (Transcription factor Sp1) induces transcription of Furin [DoRothEA-A, HTRI, HTRIdb, RegNetwork, TRED, DoRothEA confidence A; PMID 8132667]
16. Binding partners, no direction known: Ap2m1 [HPRD, SPIKE; PMID 10593987, 16713569]; Mstn [HINT, IntAct; PMID 23829672, 25543063]; Pacs1 [HPRD, Lit-BM-17; PMID 11331585, 9695949]